Ligand: K7U275
Organism: Zea mays

Receptors in cell-cell communication lists:
A0A1Q0XH42: listed by PlantPhoneDB; from orthologs
A0A3L6FRK7: listed by PlantPhoneDB; from orthologs
A0A3L6GBB2: listed by PlantPhoneDB; from orthologs
LOC100383859: listed by PlantPhoneDB; from orthologs